Citrate cycle (TCA cycle) - Pseudomonas putida DOT-T1E
KEGG pathway ppx00020
Organism: Pseudomonas putida DOT-T1E (Prokaryotes > Bacteria > other Gammaproteobacteria > Pseudomonas)
The steps and any description are KEGG's general ones. This genome's genes are matched to them by orthology.
Class: Metabolism > Carbohydrate metabolism

[Citrate cycle (TCA cycle, Krebs cycle) (module M00009, complete in this genome)]
1. Acetyl-CoA + Oxaloacetate <=> Citrate. Citrate + CoA <=> Acetyl-CoA + H2O + Oxaloacetate (R00351, EC 2.3.3.1). Catalysed by citrate synthase: gltA (T1E_0434).
2. Citrate <=> Isocitrate. Citrate <=> cis-Aconitate + H2O (R01325, EC 4.2.1.3). Catalysed by aconitate hydratase: acnA (T1E_5164); aconitate hydratase 2 / 2-methylisocitrate dehydratase: acnB (T1E_5343). Then: Isocitrate <=> cis-Aconitate + H2O (R01900, EC 4.2.1.3). Catalysed by aconitate hydratase: acnA; aconitate hydratase 2 / 2-methylisocitrate dehydratase: acnB. Alternatively: Citrate <=> Isocitrate (R01324, EC 4.2.1.3). Catalysed by aconitate hydratase: acnA; aconitate hydratase 2 / 2-methylisocitrate dehydratase: acnB.
3. Isocitrate => 2-Oxoglutarate. Isocitrate + NADP+ <=> Oxalosuccinate + NADPH + H+ (R01899, EC 1.1.1.42). Catalysed by isocitrate dehydrogenase: icd (T1E_0537), T1E_0538. Then: Oxalosuccinate <=> 2-Oxoglutarate + CO2 (R00268, EC 1.1.1.42). Catalysed by isocitrate dehydrogenase: icd, T1E_0538. Alternatively: Isocitrate + NADP+ <=> 2-Oxoglutarate + CO2 + NADPH + H+ (R00267, EC 1.1.1.42). Catalysed by isocitrate dehydrogenase: icd, T1E_0538.
4. 2-Oxoglutarate + Enzyme N6-(lipoyl)lysine => [Dihydrolipoyllysine-residue succinyltransferase] S-succinyldihydrolipoyllysine. 2-Oxoglutarate + Thiamin diphosphate <=> 3-Carboxy-1-hydroxypropyl-ThPP + CO2 (R00621, EC 1.2.4.2). Catalysed by 2-oxoglutarate dehydrogenase E1 component: T1E_0429. Then: 3-Carboxy-1-hydroxypropyl-ThPP + Enzyme N6-(lipoyl)lysine <=> [Dihydrolipoyllysine-residue succinyltransferase] S-succinyldihydrolipoyllysine + Thiamin diphosphate (R03316, EC 1.2.4.2). Catalysed by 2-oxoglutarate dehydrogenase E1 component: T1E_0429. Alternatively: 2-Oxoglutarate + Enzyme N6-(lipoyl)lysine <=> [Dihydrolipoyllysine-residue succinyltransferase] S-succinyldihydrolipoyllysine + CO2 (R01700, EC 1.2.4.2). Catalysed by 2-oxoglutarate dehydrogenase E1 component: T1E_0429.
5. [Dihydrolipoyllysine-residue succinyltransferase] S-succinyldihydrolipoyllysine <=> Succinyl-CoA + Enzyme N6-(dihydrolipoyl)lysine. Succinyl-CoA + Enzyme N6-(dihydrolipoyl)lysine <=> CoA + [Dihydrolipoyllysine-residue succinyltransferase] S-succinyldihydrolipoyllysine (R02570, EC 2.3.1.61). Catalysed by 2-oxoglutarate dehydrogenase E2 component (dihydrolipoamide succinyltransferase): sucB (T1E_0428).
6. Enzyme N6-(dihydrolipoyl)lysine <=> Enzyme N6-(lipoyl)lysine. Enzyme N6-(dihydrolipoyl)lysine + NAD+ <=> Enzyme N6-(lipoyl)lysine + NADH + H+ (R07618, EC 1.8.1.4). Catalysed by dihydrolipoyl dehydrogenase: lpdG (T1E_0427), lpd3 (T1E_3946), lpdV (T1E_5102).
7. Succinyl-CoA <=> Succinate. ATP + Succinate + CoA <=> ADP + Orthophosphate + Succinyl-CoA (R00405, EC 6.2.1.5). Catalysed by succinyl-CoA synthetase alpha subunit: sucD (T1E_0425); succinyl-CoA synthetase beta subunit: sucC (T1E_0426). Alternatively: Succinyl-CoA + Acetate <=> Acetyl-CoA + Succinate (R10343, EC 2.8.3.18). Catalysed by succinyl-CoA:acetate CoA-transferase: cat1 (T1E_0574).
8. Succinate <=> Fumarate. Quinone + Succinate <=> Hydroquinone + Fumarate (R02164, EC 1.3.5.1). Catalysed by succinate dehydrogenase flavoprotein subunit: sdhA (T1E_0431); succinate dehydrogenase iron-sulfur subunit: sdhB (T1E_0430); succinate dehydrogenase cytochrome b subunit: sdhC (T1E_0433); succinate dehydrogenase membrane anchor subunit: sdhD (T1E_0432).
9. Fumarate <=> (S)-Malate. (S)-Malate <=> Fumarate + H2O (R01082, EC 4.2.1.2). Catalysed by fumarate hydratase, class I: fumA (T1E_1907); fumarate hydratase, class II: fumC (T1E_5072), fumC-2 (T1E_3003).
10. (S)-Malate => Oxaloacetate. (S)-Malate + NAD+ <=> Oxaloacetate + NADH + H+ (R00342, EC 1.1.1.37). Catalysed by malate dehydrogenase: T1E_0782. Alternatively: (S)-Malate + Quinone <=> Oxaloacetate + Hydroquinone (R00361, EC 1.1.5.4). Catalysed by malate dehydrogenase (quinone): mqo-2 (T1E_4659), mqo-3 (T1E_3812), mqo-1 (T1E_0964).

[Pyruvate oxidation, pyruvate => acetyl-CoA (module M00307, complete in this genome)]
1. Pyruvate + Thiamin diphosphate => 2-(alpha-Hydroxyethyl)thiamine diphosphate. Pyruvate + Thiamin diphosphate <=> 2-(alpha-Hydroxyethyl)thiamine diphosphate + CO2 (R00014, EC 1.2.4.1). Catalysed by pyruvate dehydrogenase E1 component: aceE (T1E_2648).
2. 2-(alpha-Hydroxyethyl)thiamine diphosphate + Enzyme N6-(lipoyl)lysine <=> [Dihydrolipoyllysine-residue acetyltransferase] S-acetyldihydrolipoyllysine + Thiamin diphosphate (R03270, EC 1.2.4.1). Catalysed by pyruvate dehydrogenase E1 component: aceE.
3. [Dihydrolipoyllysine-residue acetyltransferase] S-acetyldihydrolipoyllysine <=> Acetyl-CoA + Enzyme N6-(dihydrolipoyl)lysine. Acetyl-CoA + Enzyme N6-(dihydrolipoyl)lysine <=> CoA + [Dihydrolipoyllysine-residue acetyltransferase] S-acetyldihydrolipoyllysine (R02569, EC 2.3.1.12). Catalysed by pyruvate dehydrogenase E2 component (dihydrolipoyllysine-residue acetyltransferase): T1E_3529, acoC (T1E_1533).
* Alternative to steps 1-3: Pyruvate => Acetyl-CoA. Pyruvate + CoA + NAD+ <=> Acetyl-CoA + CO2 + NADH + H+ (R00209, EC 1.2.1.104). Catalysed by pyruvate dehydrogenase E1 component: aceE; dihydrolipoyl dehydrogenase: lpdG, lpd3, lpdV; pyruvate dehydrogenase E2 component (dihydrolipoyllysine-residue acetyltransferase): T1E_3529, acoC.
4. Enzyme N6-(dihydrolipoyl)lysine <=> Enzyme N6-(lipoyl)lysine. Reaction R07618 (lpdG, lpd3, lpdV), as in step 6 of module M00009.

[Further reactions]
* Oxaloacetate => Phosphoenolpyruvate. ATP + Oxaloacetate <=> ADP + Phosphoenolpyruvate + CO2 (R00341, EC 4.1.1.49). Catalysed by phosphoenolpyruvate carboxykinase (ATP): T1E_2963.
* Pyruvate => Oxaloacetate. ATP + Pyruvate + HCO3- <=> ADP + Orthophosphate + Oxaloacetate (R00344, EC 6.4.1.1). Catalysed by pyruvate carboxylase subunit A: T1E_3965; pyruvate carboxylase subunit B: T1E_3966.

[Modules complete in this genome]
* Citrate cycle, first carbon oxidation, oxaloacetate => 2-oxoglutarate (M00010)
* Citrate cycle, second carbon oxidation, 2-oxoglutarate => oxaloacetate (M00011)
* Gluconeogenesis, oxaloacetate => fructose-6P (M00003)
* Citrate cycle (TCA cycle, Krebs cycle) (M00009)
* Pyruvate oxidation, pyruvate => acetyl-CoA (M00307)
* Methylcitrate cycle (M00982)
